Glycine, serine, alanine, and threonine metabolism in Psychrobacter glaciei
Subsystem of Psychrobacter_glaciei_A27_bc71_testmultiplegenomes (TheMEMOLab/SalmonMicrobialGenomeAtlas_SMGA), a genome-scale metabolic model of Psychrobacter glaciei. It holds 23 reactions and 28 genes.

- L-aspartate + ATP → 4-Phospho-L-aspartate + ADP in the cytosol. aspartate kinase, irreversible, encoded by Psychrobacter_glaciei_A27_bc71__testmultiplegenomes.RAST.CDS.1188.
- L-Aspartate 4-semialdehyde + NADP+ + phosphate ⇌ 4-Phospho-L-aspartate + H+ + NADPH in the cytosol. aspartate-semialdehyde dehydrogenase (EC 1.2.1.11), encoded by Psychrobacter_glaciei_A27_bc71__testmultiplegenomes.RAST.CDS.2371.
- L-Allo-threonine + NADP+ ⇌ L-2-amino-3-oxobutanoic acid + H+ + NADPH in the cytosol. L-allo-threonine dehydrogenase (EC 1.1.1.381), encoded by Psychrobacter_glaciei_A27_bc71__testmultiplegenomes.RAST.CDS.2909.
- L-2-amino-3-oxobutanoic acid + H+ → ammonioacetone + CO2 in the cytosol. L-2-amino-3-oxobutanoate decarboxylation (spontaneous) (EC 1.1.1.381), encoded by Psychrobacter_glaciei_A27_bc71__testmultiplegenomes.RAST.CDS.2909.
- ammonioacetone + H2O + O2 → Hydrogen peroxide + methylglyoxal + Ammonium in the cytosol. Aminoacetone:Oxygen Oxidoreductase (Deaminating) (Flavin-Containing) (EC 1.4.3.21, 1.4.3.4, 1.4.3.6), encoded by Psychrobacter_glaciei_A27_bc71__testmultiplegenomes.RAST.CDS.2309.
- Choline + NAD+ → betaine aldehyde + H+ + NADH in the cytosol. choline dehydrogenase (EC 1.1.1, 1.1.1.1), encoded by Psychrobacter_glaciei_A27_bc71__testmultiplegenomes.RAST.CDS.2415 or (Psychrobacter_glaciei_A27_bc71__testmultiplegenomes.RAST.CDS.3016 or Psychrobacter_glaciei_A27_bc71__testmultiplegenomes.RAST.CDS.49 or Psychrobacter_glaciei_A27_bc71__testmultiplegenomes.RAST.CDS.1881 or Psychrobacter_glaciei_A27_bc71__testmultiplegenomes.RAST.CDS.3015).
- betaine aldehyde + H2O + NAD+ → glycine betaine + 2 H+ + NADH in the cytosol. betaine-aldehyde dehydrogenase (EC 1.2.1.8), encoded by Psychrobacter_glaciei_A27_bc71__testmultiplegenomes.RAST.CDS.2416.
- betaine aldehyde + H2O + NADP+ → glycine betaine + 2 H+ + NADPH in the cytosol. betaine-aldehyde dehydrogenase (EC 1.2.1.8), encoded by Psychrobacter_glaciei_A27_bc71__testmultiplegenomes.RAST.CDS.2416.
- H+ + 3-hydroxypyruvate + NADH ⇌ D-glycerate + NAD+ in the cytosol. glycerate dehydrogenase, encoded by Psychrobacter_glaciei_A27_bc71__testmultiplegenomes.RAST.CDS.2939.
- L-homoserine + NAD+ ⇌ L-Aspartate 4-semialdehyde + H+ + NADH in the cytosol. homoserine dehydrogenase (NADH), encoded by Psychrobacter_glaciei_A27_bc71__testmultiplegenomes.RAST.CDS.539.
- L-homoserine + NADP+ ⇌ L-Aspartate 4-semialdehyde + H+ + NADPH in the cytosol. homoserine dehydrogenase (NADPH) (EC 1.1.1.3), encoded by Psychrobacter_glaciei_A27_bc71__testmultiplegenomes.RAST.CDS.539.
- ATP + L-homoserine → ADP + H+ + O-phosphonato-L-homoserine(2-) in the cytosol. homoserine kinase (EC 2.7.1.39), encoded by Psychrobacter_glaciei_A27_bc71__testmultiplegenomes.RAST.CDS.30.
- H2O + O-phosphonato-L-homoserine(2-) → phosphate + L-threonine in the cytosol. Threonine Synthase (EC 4.2.3.1), encoded by Psychrobacter_glaciei_A27_bc71__testmultiplegenomes.RAST.CDS.143.
- NAD+ + L-threonine → L-2-amino-3-oxobutanoic acid + H+ + NADH in the cytosol. L-threonine dehydrogenase (EC 1.1.1.103), encoded by Psychrobacter_glaciei_A27_bc71__testmultiplegenomes.RAST.CDS.455.
- L-threonine → 2-Oxobutanoate + Ammonium in the cytosol. L-Threonine Deaminase (EC 4.3.1.19), encoded by Psychrobacter_glaciei_A27_bc71__testmultiplegenomes.RAST.CDS.1928 or Psychrobacter_glaciei_A27_bc71__testmultiplegenomes.RAST.CDS.1929.
- 3-Phospho-D-glycerate + NAD+ ⇌ 3-phosphonatooxypyruvate(3-) + H+ + NADH in the cytosol. 3-Phospho-D-glycerateNAD+ 2-oxidoreductase, encoded by Psychrobacter_glaciei_A27_bc71__testmultiplegenomes.RAST.CDS.697.
- 3-phosphonatooxypyruvate(3-) + L-glutamate → 2-Oxoglutarate + O-Phospho-L-serine in the cytosol. Phosphoserine Transaminase (EC 2.6.1.52), encoded by Psychrobacter_glaciei_A27_bc71__testmultiplegenomes.RAST.CDS.1889.
- H2O + O-Phospho-L-serine → phosphate + L-serine in the cytosol. Phosphoserine Phosphatase (L-Serine) (EC 3.1.3.3), encoded by Psychrobacter_glaciei_A27_bc71__testmultiplegenomes.RAST.CDS.2776 or Psychrobacter_glaciei_A27_bc71__testmultiplegenomes.RAST.CDS.2109.
- L-serine + 5,6,7,8-Tetrahydrofolate ⇌ Glycine + H2O + 5,10-Methylenetetrahydrofolate in the cytosol. Glycine Hydroxymethyltransferase, Reversible (EC 2.1.2.1), encoded by Psychrobacter_glaciei_A27_bc71__testmultiplegenomes.RAST.CDS.588.
- Glycine + H+ + Lipoylprotein → S-Aminomethyldihydrolipoylprotein + CO2 in the cytosol. glycine-cleavage complex (EC 1.4.4.2), encoded by Psychrobacter_glaciei_A27_bc71__testmultiplegenomes.RAST.CDS.1285.
- S-Aminomethyldihydrolipoylprotein + 5,6,7,8-Tetrahydrofolate → Dihydrolipolprotein + 5,10-Methylenetetrahydrofolate + Ammonium in the cytosol. glycine cleavage complex (EC 2.1.2.10), encoded by Psychrobacter_glaciei_A27_bc71__testmultiplegenomes.RAST.CDS.1288 and Psychrobacter_glaciei_A27_bc71__testmultiplegenomes.RAST.CDS.1287.
- Dihydrolipolprotein + NAD+ → H+ + Lipoylprotein + NADH in the cytosol. glycine-cleavage complex (EC 1.8.1.4), encoded by Psychrobacter_glaciei_A27_bc71__testmultiplegenomes.RAST.CDS.1250 or Psychrobacter_glaciei_A27_bc71__testmultiplegenomes.RAST.CDS.1251.
- Acetyl-CoA + Glycine → L-2-amino-3-oxobutanoic acid + CoA in the cytosol. glycine C-acetyltransferase irreversible, encoded by Psychrobacter_glaciei_A27_bc71__testmultiplegenomes.RAST.CDS.456.